One subsystem of EMBL GEMs Streptomyces atroolivaceus NRRL ISP 5137, a genome-scale metabolic model of Streptomyces atroolivaceus NRRL ISP 5137: 5 reactions and 4 genes.
The model file names no subsystems; reactions are grouped by the subsystem or pathway that their identifiers have in BiGG, VMH, KEGG or MetaCyc, so a group may be only a fragment of its pathway.

reaction | equation | compartment | EC | gene rule | PMID
Glucan hydrolysis by beta-1,4- and beta-1,3 glucosidase | 3 H2O + Beta-1,3/1,4-glucan (Barley, n=4, Glc beta1->3,4 Glc) → 4 D-Glucose | cytosol | - | ACWM3M_RS02255 or ACWM3M_RS31585 or ACWM3M_RS00545 | -
Glucan hydrolysis by beta-1,4- and beta-1,3 glucosidase | 5 H2O + Beta-1,3/1,4-glucan (Barley, n=6, Glc beta1->3,4 Glc) → 6 D-Glucose | cytosol | - | ACWM3M_RS02255 or ACWM3M_RS31585 or ACWM3M_RS00545 | -
Glucan hydrolysis by beta-1,4- and beta-1,3 glucosidase | 249 H2O + Beta-1,3/1,4-glucan (Barley, n=1500, Glc beta1->3,4 Glc) → 250 Beta-1,3/1,4-glucan (Barley, n=6, Glc beta1->3,4 Glc) | extracellular space | - | WP_033305401.1 | -
Glucan hydrolysis by beta-1,4- and beta-1,3 glucosidase | 309 H2O + Beta-1,3/1,4-glucan (Barley, n=1500, Glc beta1->3,4 Glc) → 180 Beta-1,3/1,4-glucan (Barley, n=4, Glc beta1->3,4 Glc) + 130 Beta-1,3/1,4-glucan (Barley, n=6, Glc beta1->3,4 Glc) | extracellular space | - | WP_033305401.1 | -
Glucan hydrolysis by beta-1,4- and beta-1,3 glucosidase | 374 H2O + Beta-1,3/1,4-glucan (Barley, n=1500, Glc beta1->3,4 Glc) → 375 Beta-1,3/1,4-glucan (Barley, n=4, Glc beta1->3,4 Glc) | extracellular space | - | WP_033305401.1 | -

Genes: ACWM3M_RS02255, ACWM3M_RS31585, ACWM3M_RS00545, WP_033305401.1

Subsystem: Glucan Metabolism